Organism: Umbelopsis vinacea. Proteins placed by automatic annotation (unreviewed entries).

Other members. Genes: INT44_007713 (A0A8H7PK67)

Pathway: S-adenosylmethioninamine biosynthesis (amine and polyamine biosynthesis) in Umbelopsis vinacea.
